# ABC transporters - Corynebacterium marinum
KEGG pathway cmq02010
Organism: Corynebacterium marinum (Prokaryotes > Bacteria > Actinomycetota > Corynebacterium)
Genes are placed on KEGG's reference pathway by orthology. The organism may not use every step.
Class: Environmental Information Processing > Membrane transport

The ATP-binding cassette (ABC) transporters form one of the largest known protein families, and are widespread in bacteria, archaea, and eukaryotes. They couple ATP hydrolysis to active transport of a wide variety of substrates such as ions, sugars, lipids, sterols, peptides, proteins, and drugs. The structure of a prokaryotic ABC transporter usually consists of three components; typically two integral membrane proteins each having six transmembrane segments, two peripheral proteins that bind and hydrolyze ATP, and a periplasmic (or lipoprotein) substrate-binding protein. Many of the genes for the three components form operons as in fact observed in many bacterial and archaeal genomes. On the other hand, in a typical eukaryotic ABC transporter, the membrane spanning protein and the ATP-binding protein are fused, forming a multi-domain protein with the membrane-spanning domain (MSD) and the nucleotide-binding domain (NBD).

## Interactions and regulation (reference wiring, genes placed by orthology)
* Orthophosphate is linked to the complex of pstB + pstA1 + pstC2 + pstS3 (relation type not given).
* Nitrate/Nitrite/Cyanate is linked to the complex of B840_05335 [nrtC] + nrtB + B840_05345 [nrtA] (relation type not given).
* Lipopolysaccharide is linked to the complex of rfbE + B840_00830 [wzm] (relation type not given).
* Hemine is linked to the complex of B840_12235 [hrtA]/B840_01770 [hrtA] + B840_12240 [hrtB]/B840_01765 [hrtB] (relation type not given).
* Fe3+ is linked to the complex of B840_07495 [afuC]/B840_00310 [afuC] + B840_07500 [afuB]/B840_00315 [afuB] + B840_07505 [afuA]/B840_00320 [afuA] (relation type not given).
* Molybdate is linked to the complex of B840_04945 [modC] + molA (relation type not given).
* L-Glutamate is linked to the complex of gluA + gluD + gluC + gluB (relation type not given).
* Maltose/Maltodextrin is linked to smoK/sugC (relation type not given).
* Betaine/Choline/L-Proline is linked to B840_00190 [proX] (relation type not given).
* Betaine/Choline/L-Proline is linked to the complex of opuBA + B840_11315 [opuBD]/B840_11320 [opuBD] + B840_11310 [opuC] (relation type not given).
* Galactose oligosaccharide/Cyclomaltodextrin/Maltodextrin is linked to the complex of smoK/sugC + B840_03035 [ganQ] + B840_03040 [ganP] + B840_03045 [cycB] (relation type not given).
* Melibiose/Raffinose/Isomaltotriose is linked to smoK/sugC (relation type not given).
* Mannitol/D-Sorbitol is linked to smoK/sugC (relation type not given).
* D-Methionine is linked to the complex of metN1/metN2 + B840_00385 [metI]/B840_02345 [metI] + metQ/B840_02355 [metQ] (relation type not given).
* Sucrose/Maltose/alpha,alpha-Trehalose is linked to smoK/sugC (relation type not given).
* Oligopeptide is linked to the complex of B840_04420 [oppF] + B840_04415 [oppC] + B840_04410 [oppB] + B840_04405 [oppA] (relation type not given).
* alpha,alpha-Trehalose/Maltose is linked to the complex of sugB + B840_02640 [thuF] + B840_02645 [thuE] (relation type not given).
* Cellobiose is linked to smoK/sugC (relation type not given).
* alpha-1,5-L-Arabinobiose/alpha-1,5-L-Arabinotriose/alpha-1,5-L-Arabinotetraose is linked to smoK/sugC (relation type not given).
* Chitobiose is linked to smoK/sugC (relation type not given).
* D-Glucose/D-Mannose is linked to smoK/sugC (relation type not given).
* Biotin is linked to the complex of B840_07490 [bioN] + B840_07485 [bioM] + bioY (relation type not given).
* Biotin is linked to the complex of B840_04715 [ecfT]/B840_04390 [ecfT] + bioY (relation type not given).

## Genes
* B840_05345: nitrate transport protein [K15576]
* nrtB (B840_05340): nitrate ABC superfamily ATP binding cassette transporter, permease protein [K15577]
* B840_05335: Putative ATP-binding protein [K15578; EC 7.3.2.4]
* molA (B840_04950): putative molybdate transport system solute-binding protein [K02020]
* B840_04945: ABC superfamily ATP binding cassette transporter ABC protein [K02017, K02018; EC 7.3.2.5]
* B840_07505: iron(III) ABC transporter iron(III)-binding protein [K02012]
* B840_00320: hypothetical protein [K02012]
* B840_07500: ABC transporter permease [K02011]
* B840_00315: ABC transporter permease [K02011]
* B840_07495: spermidine/putrescine ABC transporter ATPase [K02010; EC 7.2.2.7]
* B840_00310: ABC transporter ATP-binding protein [K02010; EC 7.2.2.7]
* B840_00190: Hypothetical protein [K02002]
* B840_11310: ABC superfamily ATP binding cassette transporter, binding protein [K05845]
* B840_11315: glycine betaine/choline ABC superfamily ATP binding cassette transporter, membrane protein [K05846]
* B840_11320: ABC superfamily ATP binding cassette transporter-associated permease [K05846]
* opuBA (B840_11325): Choline transport ATP-binding protein OpuBA [K05847; EC 7.6.2.9]
* smoK (B840_02650): ATP-binding transport protein SmoK [K10112; EC 7.5.2.-]
* sugC (B840_03050): Trehalose import ATP-binding protein SugC [K10112; EC 7.5.2.-]
* B840_03045: hypothetical protein [K15770]
* B840_03040: hypothetical protein [K15771]
* B840_03035: hypothetical protein [K15772]
* B840_02645: hypothetical protein [K10236]
* B840_02640: ABC transporter permease [K10237]
* sugB (B840_02635): Trehalose transport system permease protein SugB [K10238]
* pstS3 (B840_10545): Phosphate-binding protein PstS 3 [K02040]
* pstC2 (B840_10540): Phosphate transport system permease protein PstC 2 [K02037]
* pstA1 (B840_10535): Phosphate transport system permease protein PstA 1 [K02038]
* pstB (B840_10530): Phosphate import ATP-binding protein PstB [K02036; EC 7.3.2.1]
* gluB (B840_07450): Glutamate-binding protein [K10005]
* gluC (B840_07455): Glutamate transport system permease protein GluC [K10006]
* gluD (B840_07460): Glutamate transport system permease protein GluD [K10007]
* gluA (B840_07445): Glutamate transport ATP-binding protein GluA [K10008; EC 7.4.2.1]
* metQ (B840_00395): ABC superfamily ATP binding cassette transporter, binding protein [K02073]
* B840_02355: ABC transporter periplasmic component [K02073]
* B840_00385: hypothetical protein [K02072]
* B840_02345: metal ion ABC superfamily ATP binding cassette transporter, membrane protein [K02072]
* metN1 (B840_00390): Methionine import ATP-binding protein MetN [K02071]
* metN2 (B840_02350): Methionine import ATP-binding protein MetN [K02071]
* B840_04405: peptide ABC transporter peptide-binding protein [K15580]
* B840_04410: dipeptide ABC superfamily ATP binding cassette transporter, membrane protein DppB [K15581]
* B840_04415: hypothetical protein [K15582]
* B840_04420: hypothetical protein [K10823, K15583]
* bioY (B840_07480): BioY family protein [K03523]
* B840_07490: ABC transporter permease [K16783]
* B840_07485: cobalt import ATP-binding protein CbiO 2 [K16784; EC 7.6.2.-]
* B840_04715: ABC superfamily ATP binding cassette transporter, permease protein [K16785]
* B840_04390: hypothetical protein [K16785]
* B840_00830: hypothetical protein [K09690]
* rfbE (B840_00825): O-antigen export system ATP-binding protein RfbE [K09691; EC 7.5.2.14]
* B840_12240: Hypothetical protein [K09813]
* B840_01765: ABC transporter permease [K09813]
* B840_12235: ABC transporter ATP-binding protein [K09814; EC 7.6.2.-]
* B840_01770: ABC transport system, ATP-binding protein [K09814; EC 7.6.2.-]
* ftsX (B840_02955): cell division protein [K09811]
* ftsE (B840_02950): Cell division ATP-binding protein FtsE [K09812]
* B840_11435: putative ABC transporter ATP-binding protein [K18887]
* B840_11440: putative ABC transporter ATP-binding protein [K18888]
* B840_08270: ABC superfamily ATP binding cassette transporter, ABC protein [K18230]
* B840_05915: ABC transporter related protein [K18230]

## Compounds on the reference map, across all species
Orthophosphate; L-Glutamate; D-Glucose; Heme; Manganese; Glycine; Zinc cation; L-Alanine; L-Lysine; L-Aspartate; Glutathione; Sulfate; L-Arginine; L-Glutamine; L-Serine; Copper; L-Ornithine; L-Phenylalanine; Urea; Nitrite; Sucrose; sn-Glycerol 3-phosphate; D-Fructose; Oligopeptide; Dipeptide; Choline; Glycerol; Biotin; D-Ribose; L-Leucine; Putrescine; L-Histidine; myo-Inositol; N-Acetyl-D-glucosamine; L-Proline; L-Amino acid; D-Mannose; Cobalt ion; D-Xylose; L-Valine; Cellobiose; L-Threonine; Maltose; Adenosine; Lactose; Nitrate; Taurine; Riboflavin; L-Arabinose; HCO3-; Nickel; Inosine; Uridine; Spermidine; Thiosulfate; Deoxyguanosine; D-Galacturonate; Lipopolysaccharide; Thiamine; Xylitol; Guanosine; Mannitol; L-Isoleucine; 5-Aminolevulinate; Pectate; Cytidine; Carnitine; L-Cystine; Raffinose; Erythritol; Deoxyuridine; Deoxyadenosine; Betaine; D-Sorbitol; D-Methionine; Phospholipid; Deoxycytidine; Choline sulfate; Cyclomaltodextrin; alpha,alpha-Trehalose; Orthophosphoric monoester; Hydroxyproline; Inositol 1-phosphate; 4-Trimethylammoniobutanoate; 4-Amino-5-hydroxymethyl-2-methylpyrimidine; Sodium cation; Cyanate; D-Allose; Phthalate; Xylobiose; Bacitracin; Chitobiose; Nopaline; D-Rhamnose; Xanthosine; Lipoprotein; Maltotriose; Maltodextrin; Oleandomycin; Isomaltotriose; Digalacturonate; 2-Aminoethylphosphonate; Galactose oligosaccharide; Methyl beta-D-galactoside; (E)-4-(Trimethylammonio)but-2-enoate; Octopine; Ciprofloxacin; Melibiose; Deoxyinosine; Vitamin B12; Fe(III)hydroxamate; Fe(III)dicitrate; Fe-enterobactin; Molybdate; Norfloxacin; Capsular polysaccharide; Lipo-oligosaccharide; Teichoic acid; Hemine; Sparfloxacin; Moxifloxacin; Polymyxin B; Colistin sulfate; Fe2+; Fe3+; Alkanesulfonate; Coelichelin; AI-2; Mannopine; Nickel(2+); N-Formyl-4-amino-5-aminomethyl-2-methylpyrimidine; alpha-1,5-L-Arabinobiose; alpha-1,5-L-Arabinotriose; alpha-1,5-L-Arabinotetraose; Aldotetraouronic acid; Tungstate; D-Galactofuranose; S-Methyl-L-cysteine; Maltotetraose
